Cell cycle organisation > DNA replication > maturation
Panicum hallii, MapMan bin assignment (PLAZA 5.0)

Identifier: 13.2.4
Parent bin: Cell cycle organisation > DNA replication
Child terms with annotated genes: Cell cycle organisation > DNA replication > maturation > ribonuclease H2 complex (3); Cell cycle organisation > DNA replication > maturation > flap structure-specific endonuclease (FEN1) (2); Cell cycle organisation > DNA replication > maturation > DNA ligase (LIG1) (1); Cell cycle organisation > DNA replication > maturation > auxiliary factor (JHS1/DNA2) (1)

Cell cycle organisation > DNA replication > maturation > ribonuclease H2 complex (3):
- Pahal.1G050300
- Pahal.3G030700
- Pahal.7G189600

Cell cycle organisation > DNA replication > maturation > flap structure-specific endonuclease (FEN1) (2):
- Pahal.3G197900
- Pahal.9G023800

Cell cycle organisation > DNA replication > maturation > DNA ligase (LIG1) (1):
Pahal.9G211400

Cell cycle organisation > DNA replication > maturation > auxiliary factor (JHS1/DNA2) (1):
- Pahal.7G270000
